Pathway: Pantothenate and CoA biosynthesis - Myotis davidii (David's myotis)
KEGG pathway myd00770
Organism: Myotis davidii (David's myotis) (Eukaryotes > Animals > Mammals > Chiroptera)
Derived from the reference map by orthology, which does not show that the pathway is active here.
Class: Metabolism > Metabolism of cofactors and vitamins

Coenzyme A biosynthesis, pantothenate => CoA (module M00120, complete in this genome):
Step 1: Pantothenate => D-4'-Phosphopantothenate. ATP + Pantothenate <=> ADP + D-4'-Phosphopantothenate (R03018, EC 2.7.1.33). Catalysed by type II pantothenate kinase: PANK3 (102757477), PANK1 (102762304), PANK2 (102768315), PANK4 (102773077).
Step 2: D-4'-Phosphopantothenate => (R)-4'-Phosphopantothenoyl-L-cysteine. ATP + D-4'-Phosphopantothenate + L-Cysteine <=> AMP + Diphosphate + (R)-4'-Phosphopantothenoyl-L-cysteine (R04230, EC 6.3.2.51). Catalysed by phosphopantothenate---cysteine ligase (ATP): 102754989.
Step 3: (R)-4'-Phosphopantothenoyl-L-cysteine => Pantetheine 4'-phosphate. (R)-4'-Phosphopantothenoyl-L-cysteine <=> Pantetheine 4'-phosphate + CO2 (R03269, EC 4.1.1.36). Catalysed by phosphopantothenoylcysteine decarboxylase: PPCDC (102767070).
Step 4: Pantetheine 4'-phosphate <=> Dephospho-CoA. ATP + Pantetheine 4'-phosphate <=> Diphosphate + Dephospho-CoA (R03035, EC 2.7.7.3). Catalysed by phosphopantetheine adenylyltransferase / dephospho-CoA kinase: COASY (102753266).
Step 5: Dephospho-CoA => CoA. ATP + Dephospho-CoA <=> ADP + CoA (R00130, EC 2.7.1.24). Catalysed by phosphopantetheine adenylyltransferase / dephospho-CoA kinase: COASY.

Pyrimidine degradation, uracil => beta-alanine, thymine => 3-aminoisobutanoate (module M00046, complete in this genome):
Step 1: Uracil <=> 5,6-Dihydrouracil. 5,6-Dihydrouracil + NADP+ <=> Uracil + NADPH + H+ (R00978, EC 1.3.1.2). Catalysed by dihydropyrimidine dehydrogenase (NADP+): DPYD (102754526).
Step 2: 5,6-Dihydrouracil => 3-Ureidopropionate. 5,6-Dihydrouracil + H2O <=> 3-Ureidopropionate (R02269, EC 3.5.2.2). Catalysed by dihydropyrimidinase: DPYS (102757504).
Step 3: 3-Ureidopropionate => beta-Alanine. 3-Ureidopropionate + H2O <=> beta-Alanine + CO2 + Ammonia (R00905, EC 3.5.1.6). Catalysed by beta-ureidopropionase: UPB1 (102774490).
Step 4: New starting compound: Thymine => (R)-5,6-Dihydrothymine. (R)-5,6-Dihydrothymine + NADP+ <=> Thymine + NADPH + H+ (R01415, EC 1.3.1.2). Catalysed by dihydropyrimidine dehydrogenase (NADP+): DPYD.
Step 5: (R)-5,6-Dihydrothymine => (R)-3-Ureidoisobutyrate. (R)-5,6-Dihydrothymine + H2O <=> (R)-3-Ureidoisobutyrate (R03055, EC 3.5.2.2). Catalysed by dihydropyrimidinase: DPYS.
Step 6: (R)-3-Ureidoisobutyrate => (R)-3-Amino-2-methylpropanoate. (R)-3-Ureidoisobutyrate + H2O <=> (R)-3-Amino-2-methylpropanoate + CO2 + Ammonia (R04666, EC 3.5.1.6). Catalysed by beta-ureidopropionase: UPB1.

Further reactions:
- L-Valine <=> 3-Methyl-2-oxobutanoic acid. L-Valine + 2-Oxoglutarate <=> 3-Methyl-2-oxobutanoic acid + L-Glutamate (R01214, EC 2.6.1.42). Catalysed by branched-chain amino acid aminotransferase: BCAT1 (102762842), BCAT2 (102769236).
- L-Aspartate => beta-Alanine. L-Aspartate <=> beta-Alanine + CO2 (R00489, EC 4.1.1.11). Catalysed by sulfinoalanine decarboxylase / aspartate 1-decarboxylase: GADL1 (102752935), CSAD (102754688).
- 3-Aminopropanal => beta-Alanine. 3-Aminopropanal + NAD+ + H2O <=> beta-Alanine + NADH + H+ (R00904, EC 1.2.1.3). Catalysed by aldehyde dehydrogenase (NAD+): ALDH2 (102755288), ALDH16A1 (102763606), ALDH3A2 (102769497), ALDH1B1 (102774541).
- Pantetheine 4'-phosphate <=> Dephospho-CoA. Dephospho-CoA + H2O <=> Pantetheine 4'-phosphate + AMP (R03036, EC 3.6.1.9). Catalysed by ectonucleotide pyrophosphatase/phosphodiesterase family member 1/3: ENPP1 (102758074), ENPP3 (102772082).
- CoA + Apo-[acyl-carrier protein] => Acyl-carrier protein + Adenosine 3',5'-bisphosphate. CoA + Apo-[acyl-carrier protein] <=> Adenosine 3',5'-bisphosphate + Acyl-carrier protein (R01625, EC 2.7.8.-). Catalysed by 4'-phosphopantetheinyl transferase: AASDHPPT (102775041).
- Pantetheine => Pantetheine 4'-phosphate. ATP + Pantetheine <=> ADP + Pantetheine 4'-phosphate (R02971, EC 2.7.1.33). Catalysed by type II pantothenate kinase: PANK3, PANK1, PANK2, PANK4.
- Pantetheine => Pantothenate. Pantetheine + H2O <=> Pantothenate + Cysteamine (R02973, EC 3.5.1.92). Catalysed by pantetheine hydrolase: VNN1 (102761007), VNN2 (102761476), 102772945.
- N-((R)-Pantothenoyl)-L-cysteine => (R)-4'-Phosphopantothenoyl-L-cysteine. ATP + N-((R)-Pantothenoyl)-L-cysteine <=> ADP + (R)-4'-Phosphopantothenoyl-L-cysteine (R04391, EC 2.7.1.33). Catalysed by type II pantothenate kinase: PANK3, PANK1, PANK2, PANK4.

Modules complete in this genome:
- Pyrimidine degradation, uracil => beta-alanine, thymine => 3-aminoisobutanoate (M00046)
- Coenzyme A biosynthesis, pantothenate => CoA (M00120)
